Cobalamine/B12 biosynthesis in Proteiniclasticum QWL-01

Genome GCF_029590275.1 (Clostridia); 17 of 24 orthologous groups present.

- CobF, Precorrin-2 methylase (COG2243; EC 2.1.1.130): P6M73_RS15960 (WP_277854007.1, 228 aa)
  precorrin-2 + S-adenosyl-L-methionine = precorrin-3A + S-adenosyl-L-homocysteine + H(+)
- CobJ, Precorrin-3B methylase (COG1010; EC 2.1.1.131): P6M73_RS15915 (WP_277853998.1, 243 aa)
  precorrin-3B + S-adenosyl-L-methionine = precorrin-4 + S-adenosyl-L-homocysteine + 3 H(+)
- CobM, Precorrin-4 methylase (COG2875; EC 2.1.1.133;EC 2.1.1.271): P6M73_RS15925 (WP_277854000.1, 251 aa)
  precorrin-4 + S-adenosyl-L-methionine = precorrin-5 + S-adenosyl-L-homocysteine; Co-precorrin-4 + S-adenosyl-L-methionine = Co-precorrin-5A + S-adenosyl-L-homocysteine + H(+)
- CobK, Precorrin-6x reductase (COG2099; EC 1.3.1.54): P6M73_RS15910 (WP_277853997.1, 255 aa)
  precorrin-6B + NADP(+) = precorrin-6A + NADPH + 2 H(+)
- CobL, Precorrin-6B methylase 1 (COG2241; EC 2.1.1.132): P6M73_RS15905 (WP_277853996.1, 398 aa)
  precorrin-6B + 2 S-adenosyl-L-methionine = precorrin-8X + 2 S-adenosyl-L-homocysteine + CO2 + 3 H(+)
- CobL, Precorrin-6B methylase 2 (COG2242; EC 2.1.1.132): P6M73_RS15905 (WP_277853996.1, 398 aa)
  precorrin-6B + 2 S-adenosyl-L-methionine = precorrin-8X + 2 S-adenosyl-L-homocysteine + CO2 + 3 H(+)
- CobH, Precorrin-8X methylmutase CbiC/CobH (COG2082; EC 5.4.99.61): P6M73_RS15895 (WP_277853994.1, 210 aa)
  precorrin-8X + 3 H(+) = hydrogenobyrinate
- CobB, Cobyrinic acid a,c-diamide synthase (COG1797; EC 6.3.5.9;EC6.3.5.11): P6M73_RS00030 (WP_277854157.1, 110 aa), P6M73_RS00035 (WP_277854158.1, 148 aa), P6M73_RS15900 (WP_277853995.1, 470 aa), P6M73_RS16635 (WP_277854126.1, 500 aa)
  hydrogenobyrinate + 2 L-glutamine + 2 ATP + 2 H2O = hydrogenobyrinate a,c-diamide + 2 L-glutamate + 2 ADP + 2 phosphate + 2 H(+); cob(II)yrinate + 2 L-glutamine + 2 ATP + 2 H2O = cob(II)yrinate a,c diamide + 2 L-glutamate + 2 ADP + 2 phosphate + 2 H(+)
- PduO, Cob(II)alamin adenosyltransferase (COG2096; EC 2.5.1.17): P6M73_RS01605 (WP_277854426.1, 187 aa)
  (1) 2 cob(II)alamin + reduced [electron-transfer flavoprotein] + 2 ATP = 2 adenosylcob(III)alamin + 2 triphosphate + oxidized [electron-transfer flavoprotein] + 3 H(+). (2) 2 cob(II)yrinate a,c diamide + reduced [electron-transfer flavoprotein] + 2 ATP = 2 adenosylcob(III)yrinate a,c-diamide + 2 triphosphate + oxidized [electron-transfer flavoprotein] + 3 H(+)
- CobQ, Cobyric acid synthase (COG1492; EC 6.3.5.10): P6M73_RS11760 (WP_277853241.1, 281 aa)
  adenosylcob(III)yrinate a,c-diamide + 4 L-glutamine + 4 ATP + 4 H2O = adenosylcob(III)yrate + 4 L-glutamate + 4 ADP + 4 phosphate + 4 H(+)
- CbiB, Cobalamin biosynthesis protein CobD/CbiB (COG1270; EC 6.3.1.10): P6M73_RS00755 (WP_277854277.1, 320 aa)
  (1) (R)-1-aminopropan-2-yl phosphate + adenosylcob(III)yrate + ATP = adenosylcob(III)inamide phosphate + ADP + phosphate + H(+). (2) (R)-1-aminopropan-2-ol + adenosylcob(III)yrate + ATP = adenosylcob(III)inamide + ADP + phosphate + H(+)
- CobU, Adenosyl cobinamide kinase/adenosyl cobinamide phosphate guanylyltransferase (COG2087; EC 2.7.7.62;EC 2.7.1.156): P6M73_RS08260 (WP_277855629.1, 186 aa)
  adenosylcob(III)inamide phosphate + GTP + H(+) = adenosylcob(III)inamide-GDP + diphosphate; (1) adenosylcob(III)inamide + GTP = adenosylcob(III)inamide phosphate + GDP + H(+). (2) adenosylcob(III)inamide + ATP = adenosylcob(III)inamide phosphate + ADP + H(+)
- CobS, Cobalamin synthase CobS (adenosylcobinamide-GDP ribazoletransferase) (COG0368; EC 2.7.8.26): P6M73_RS08265 (WP_277855630.1, 245 aa)
  (1) alpha-ribazole + adenosylcob(III)inamide-GDP = adenosylcob(III)alamin + GMP + H(+). (2) alpha-ribazole 5'-phosphate + adenosylcob(III)inamide-GDP = adenosylcob(III)alamin 5'-phosphate + GMP + H(+)
- CbiK, Cobalamin biosynthesis protein CbiK, Co2+ chelatase (COG4822; EC 4.99.1.3): P6M73_RS15935 (WP_277854002.1, 297 aa)
  (1) Co-sirohydrochlorin + 2 H(+) = sirohydrochlorin + Co(2+). (2) Co-precorrin-2 + 3 H(+) = precorrin-2 + Co(2+)
- CbiG, Cobalt-precorrin 5A hydrolase (COG2073; EC 3.7.1.12): P6M73_RS15920 (WP_277853999.1, 342 aa)
  Co-precorrin-5A + H2O = Co-precorrin-5B + acetaldehyde + H(+)
- CbiD, Cobalt-precorrin-5B methyltransferase (COG1903; EC 2.1.1.195): P6M73_RS15930 (WP_277854001.1, 379 aa)
  Co-precorrin-5B + S-adenosyl-L-methionine = Co-precorrin-6A + S-adenosyl-L-homocysteine
- CobT, NaMN:DMB phosphoribosyltransferase (COG2038; EC 2.4.2.21): P6M73_RS08305 (WP_277855638.1, 367 aa)
  5,6-dimethylbenzimidazole + nicotinate beta-D-ribonucleotide = alpha-ribazole 5'-phosphate + nicotinate + H(+)
Not found in this genome: CysG (COG0007), CobN (COG1429), CobT2 (COG4547), BtuR (COG2109), CobY (COG2266), SirB (COG2138), CbiZ (COG1865)
